NAD(+) biosynthesis in Pseudidiomarina sediminum

Class: Cofactor biosynthesis. Proteins placed by automatic annotation (unreviewed entries).

Sub-pathway: iminoaspartate from L-aspartate (oxidase route)
Step 1 of 1: L-aspartate oxidase (EC 1.4.3.16). Genes: CWI80_01370 (A0A432Z873)
  L-aspartate + O2 = iminosuccinate + H2O2 [RHEA:25876]

Sub-pathway: quinolinate from iminoaspartate
Step 1 of 1: quinolinate synthase (EC 2.5.1.72). Genes: nadA (CWI80_03340, A0A432Z946)
  iminosuccinate + dihydroxyacetone phosphate = quinolinate + phosphate + 2 H2O + H(+) [RHEA:25888]

Sub-pathway: nicotinate D-ribonucleotide from quinolinate
Step 1 of 1: nicotinate-nucleotide diphosphorylase (carboxylating) (EC 2.4.2.19). Genes: CWI80_04830 (A0A432Z9T9)
  nicotinate beta-D-ribonucleotide + CO2 + diphosphate = quinolinate + 5-phospho-alpha-D-ribose 1-diphosphate + 2 H(+) [RHEA:12733]

Sub-pathway: deamido-NAD(+) from nicotinate D-ribonucleotide
Step 1 of 1: nicotinate-nucleotide adenylyltransferase (EC 2.7.7.18). Genes: nadD (CWI80_02620, A0A432Z8N7)
  nicotinate beta-D-ribonucleotide + ATP + H(+) = deamido-NAD(+) + diphosphate [RHEA:22860]

Sub-pathway: NAD(+) from deamido-NAD(+) (L-Gln route)
Step 1 of 1: NAD(+) synthase (glutamine-hydrolyzing) (EC 6.3.5.1). Genes: nadE (CWI80_12130, A0A432YZC5)
  deamido-NAD(+) + L-glutamine + ATP + H2O = L-glutamate + AMP + diphosphate + NAD(+) + H(+) [RHEA:24384]
